A KEGG organism pathway
Organism: Streptomyces angustmyceticus (Prokaryotes > Bacteria > Actinomycetota > Streptomyces)
Genes are placed on KEGG's reference pathway by orthology. The organism may not use every step.

Reactions
  L-Glutamate => gamma-L-Glutamyl-L-cysteine. ATP + L-Glutamate + L-Cysteine <=> ADP + Orthophosphate + gamma-L-Glutamyl-L-cysteine (R00894, EC 6.3.2.2). Catalysed by glutamate---cysteine ligase: egtA (K7396_05815).
  5-Oxoproline => L-Glutamate. ATP + 5-Oxoproline + 2 H2O <=> ADP + Orthophosphate + L-Glutamate (R00251, EC 3.5.2.9). Catalysed by 5-oxoprolinase (ATP-hydrolysing): K7396_30980; 5-oxoprolinase (ATP-hydrolysing) subunit A: K7396_30995.
  Glutathione => Glutathione disulfide. Hydrogen peroxide + 2 Glutathione <=> Glutathione disulfide + 2 H2O (R00274, EC 1.11.1.9). Catalysed by glutathione peroxidase: K7396_31525.
  Glutathione => Cys-Gly + L-Glutamate. Glutathione + H2O <=> Cys-Gly + L-Glutamate (R00494, EC 3.4.19.13). Catalysed by gamma-glutamyltranspeptidase / glutathione hydrolase: K7396_07005, ggt (K7396_07125), ggt (K7396_00485).
  Cys-Gly => Glycine + L-Cysteine. Cys-Gly + H2O <=> L-Cysteine + Glycine (R00899, EC 3.4.11.1, 3.4.11.2). Catalysed by leucyl aminopeptidase: K7396_26060; aminopeptidase N: pepN (K7396_23810), pepN (K7396_23835), pepN (K7396_26910).
  Glutathione + L-Amino acid => (5-L-Glutamyl)-L-amino acid + Cys-Gly. Glutathione + L-Amino acid <=> Cys-Gly + (5-L-Glutamyl)-L-amino acid (R01262, EC 2.3.2.2). Catalysed by gamma-glutamyltranspeptidase / glutathione hydrolase: K7396_07005, ggt.
  R-S-Glutathione => R-S-Cysteinylglycine + L-Glutamate. R-S-Glutathione + H2O <=> R-S-Cysteinylglycine + L-Glutamate (R03916, EC 2.3.2.2). Catalysed by gamma-glutamyltranspeptidase / glutathione hydrolase: K7396_07005, ggt.
  R-S-Cysteinylglycine => S-Substituted L-cysteine + Glycine. R-S-Cysteinylglycine + H2O <=> S-Substituted L-cysteine + Glycine (R04951, EC 3.4.11.1, 3.4.11.2). Catalysed by leucyl aminopeptidase: K7396_26060; aminopeptidase N: pepN.
  NADP+ => NADPH. Isocitrate + NADP+ <=> 2-Oxoglutarate + CO2 + NADPH + H+ (R00267, EC 1.1.1.42). Catalysed by isocitrate dehydrogenase: K7396_29930.
  NADP+ => NADPH. 6-Phospho-D-gluconate + NADP+ <=> D-Ribulose 5-phosphate + CO2 + NADPH + H+ (R01528, EC 1.1.1.44). Catalysed by 6-phosphogluconate dehydrogenase: gnd (K7396_17770).
  NADP+ => NADPH. beta-D-Glucose 6-phosphate + NADP+ <=> D-Glucono-1,5-lactone 6-phosphate + NADPH + H+ (R02736, EC 1.1.1.363, 1.1.1.49). Catalysed by glucose-6-phosphate 1-dehydrogenase: zwf (K7396_27265).
  Putrescine => Spermidine. S-Adenosylmethioninamine + Putrescine <=> 5'-Methylthioadenosine + Spermidine (R01920, EC 2.5.1.16). Catalysed by spermidine synthase: K7396_18935.
  Cadaverine => Aminopropylcadaverine. S-Adenosylmethioninamine + Cadaverine <=> 5'-Methylthioadenosine + Aminopropylcadaverine (R08359, EC 2.5.1.16). Catalysed by spermidine synthase: K7396_18935.

This pathway is Glutathione metabolism - Streptomyces angustmyceticus.
KEGG pathway sanu00480
Class: Metabolism > Metabolism of other amino acids
